# Arginine biosynthesis - Agromyces protaetiae
KEGG pathway agf00220
Organism: Agromyces protaetiae (Prokaryotes > Bacteria > Actinomycetota > Agromyces)
The steps and any description are KEGG's general ones. This genome's genes are matched to them by orthology.
Only part of this genome's gene assignments is listed here.
Class: Metabolism > Amino acid metabolism

Arginine biosynthesis, ornithine => arginine (module M00844, complete in this genome)
Step 1: Carbamoyl phosphate + L-Ornithine => L-Citrulline. Carbamoyl phosphate + L-Ornithine <=> Orthophosphate + L-Citrulline (R01398, EC 2.1.3.3). Catalysed by ornithine carbamoyltransferase: argF (ET445_14090).
Step 2: L-Citrulline + L-Aspartate => N-(L-Arginino)succinate. ATP + L-Citrulline + L-Aspartate <=> AMP + Diphosphate + N-(L-Arginino)succinate (R01954, EC 6.3.4.5). Catalysed by argininosuccinate synthase: argG (ET445_05180).
Step 3: N-(L-Arginino)succinate => L-Arginine + Fumarate. N-(L-Arginino)succinate <=> Fumarate + L-Arginine (R01086, EC 4.3.2.1). Catalysed by argininosuccinate lyase: argH (ET445_14085).

Arginine biosynthesis, glutamate => acetylcitrulline => arginine (module M00845, partly present)
Step 1: L-Glutamate => N-Acetyl-L-glutamate. Acetyl-CoA + L-Glutamate <=> CoA + N-Acetyl-L-glutamate (R00259, EC 2.3.1.1). Catalysed by amino-acid N-acetyltransferase: ET445_06775; glutamate N-acetyltransferase / amino-acid N-acetyltransferase: argJ (ET445_14105).
Step 2: N-Acetyl-L-glutamate => N-Acetyl-L-glutamate 5-phosphate. Reaction R02649.
Step 3: N-Acetyl-L-glutamate 5-phosphate => N-Acetyl-L-glutamate 5-semialdehyde. N-Acetyl-L-glutamate 5-semialdehyde + Orthophosphate + NADP+ <=> N-Acetyl-L-glutamate 5-phosphate + NADPH + H+ (R03443, EC 1.2.1.38). Catalysed by N-acetyl-gamma-glutamyl-phosphate reductase: ET445_14110.
Step 4: N-Acetyl-L-glutamate 5-semialdehyde => N-Acetylornithine. N-Acetylornithine + 2-Oxoglutarate <=> N-Acetyl-L-glutamate 5-semialdehyde + L-Glutamate (R02283, EC 2.6.1.11). Catalysed by acetylornithine/N-succinyldiaminopimelate aminotransferase: ET445_14095.
Step 5: N-Acetylornithine + Carbamoyl phosphate => N-Acetyl-L-citrulline. Reaction R07245.
Step 6: N-Acetyl-L-citrulline => L-Citrulline. Reaction R09107.
Step 7: L-Citrulline + L-Aspartate => N-(L-Arginino)succinate. Reaction R01954 (argG), as in step 2 of module M00844.
Step 8: N-(L-Arginino)succinate => L-Arginine + Fumarate. Reaction R01086 (argH), as in step 3 of module M00844.

Ornithine-ammonia cycle (module M00978, partly present)
Step 1: Ammonia => L-Glutamine. ATP + L-Glutamate + Ammonia <=> ADP + Orthophosphate + L-Glutamine (R00253, EC 6.3.1.2). Catalysed by glutamine synthetase: glnA (ET445_12805), ET445_12815.
Step 2: L-Glutamine => Carbamoyl phosphate. 2 ATP + L-Glutamine + HCO3- + H2O <=> 2 ADP + Orthophosphate + L-Glutamate + Carbamoyl phosphate (R00575, EC 6.3.5.5). Catalysed by carbamoyl-phosphate synthase small subunit: carA (ET445_11795).
Step 3: Carbamoyl phosphate => L-Citrulline. Reaction R01398 (argF), as in step 1 of module M00844.
Step 4: L-Citrulline => N-(L-Arginino)succinate. Reaction R01954 (argG), as in step 2 of module M00844.
Step 5: N-(L-Arginino)succinate => L-Arginine. Reaction R01086 (argH), as in step 3 of module M00844.
Step 6: L-Arginine => CO2 + Ammonia. Reaction R13308.

Further reactions
* N-Acetylornithine <=> L-Ornithine. N-Acetylornithine + L-Glutamate <=> L-Ornithine + N-Acetyl-L-glutamate (R02282, EC 2.3.1.35). Catalysed by glutamate N-acetyltransferase / amino-acid N-acetyltransferase: argJ.
* L-Arginine => L-Ornithine + Urea. L-Arginine + H2O <=> L-Ornithine + Urea (R00551, EC 3.5.3.1). Catalysed by arginase: ET445_15325.
* L-Glutamate <=> Ammonia. L-Glutamate + NADP+ + H2O <=> 2-Oxoglutarate + Ammonia + NADPH + H+ (R00248, EC 1.4.1.4). Catalysed by glutamate dehydrogenase (NADP+): ET445_02645.
* L-Glutamine => Ammonia. L-Glutamine + H2O <=> L-Glutamate + Ammonia (R00256, EC 3.5.1.2, 6.3.5.5). Catalysed by glutaminase: glsA (ET445_05135); carbamoyl-phosphate synthase small subunit: carA.
* 2-Oxoglutarate => L-Glutamate. L-Aspartate + 2-Oxoglutarate <=> Oxaloacetate + L-Glutamate (R00355, EC 2.6.1.1). Catalysed by aspartate aminotransferase: ET445_01390.

Modules complete in this genome
* Arginine biosynthesis, ornithine => arginine (M00844)
